# Purine metabolism - Thermococcus guaymasensis
KEGG pathway tgy00230
Organism: Thermococcus guaymasensis (Prokaryotes > Archaea > Methanobacteriota > Thermococcus)
The steps and any description are KEGG's general ones. This genome's genes are matched to them by orthology.
Class: Metabolism > Nucleotide metabolism

[Adenine ribonucleotide biosynthesis, IMP => ADP,ATP (module M00049, complete in this genome)]
1. IMP => N6-(1,2-Dicarboxyethyl)-AMP. GTP + IMP + L-Aspartate <=> GDP + Orthophosphate + N6-(1,2-Dicarboxyethyl)-AMP (R01135, EC 6.3.4.4). Catalysed by adenylosuccinate synthase: X802_09420.
2. N6-(1,2-Dicarboxyethyl)-AMP => AMP. N6-(1,2-Dicarboxyethyl)-AMP <=> Fumarate + AMP (R01083, EC 4.3.2.2). Catalysed by adenylosuccinate lyase: X802_00580.
3. AMP <=> ADP. ATP + AMP <=> 2 ADP (R00127, EC 2.7.4.3). Catalysed by adenylate kinase: X802_02495, X802_03015, X802_10410; adenylate kinase: X802_09620.
4. ADP <=> ATP. ATP + NDP <=> ADP + Nucleoside triphosphate (R00331, EC 2.7.4.6). Catalysed by nucleoside-diphosphate kinase: X802_02110.

[De novo purine biosynthesis, PRPP + glutamine => IMP (module M00048, partly present)]
1. 5-Phospho-alpha-D-ribose 1-diphosphate + L-Glutamine => 5-Phosphoribosylamine. 5-Phosphoribosylamine + Diphosphate + L-Glutamate <=> L-Glutamine + 5-Phospho-alpha-D-ribose 1-diphosphate + H2O (R01072, EC 2.4.2.14). Catalysed by amidophosphoribosyltransferase: X802_07080.
2. 5-Phosphoribosylamine => 5'-Phosphoribosylglycinamide. ATP + 5-Phosphoribosylamine + Glycine <=> ADP + Orthophosphate + 5'-Phosphoribosylglycinamide (R04144, EC 6.3.4.13). Catalysed by phosphoribosylamine---glycine ligase: X802_06615.
3. 5'-Phosphoribosylglycinamide => 5'-Phosphoribosyl-N-formylglycinamide. Formate + ATP + 5'-Phosphoribosylglycinamide <=> ADP + Orthophosphate + 5'-Phosphoribosyl-N-formylglycinamide (R06974, EC 6.3.1.21). Catalysed by phosphoribosylglycinamide formyltransferase 2: X802_07060.
4. 5'-Phosphoribosyl-N-formylglycinamide => 2-(Formamido)-N1-(5'-phosphoribosyl)acetamidine. ATP + 5'-Phosphoribosyl-N-formylglycinamide + L-Glutamine + H2O <=> ADP + Orthophosphate + 2-(Formamido)-N1-(5'-phosphoribosyl)acetamidine + L-Glutamate (R04463, EC 6.3.5.3). Catalysed by phosphoribosylformylglycinamidine synthase subunit PurS: X802_06595; phosphoribosylformylglycinamidine synthase subunit PurQ / glutaminase: X802_06590; phosphoribosylformylglycinamidine synthase subunit PurL: X802_06585.
5. 2-(Formamido)-N1-(5'-phosphoribosyl)acetamidine => Aminoimidazole ribotide. ATP + 2-(Formamido)-N1-(5'-phosphoribosyl)acetamidine <=> ADP + Orthophosphate + Aminoimidazole ribotide (R04208, EC 6.3.3.1). Catalysed by phosphoribosylformylglycinamidine cyclo-ligase: X802_07065.
6. Aminoimidazole ribotide => 5-Carboxyamino-1-(5-phospho-D-ribosyl)imidazole. Reaction R07404. No gene is listed for this step.
7. 5-Carboxyamino-1-(5-phospho-D-ribosyl)imidazole <=> 1-(5-Phospho-D-ribosyl)-5-amino-4-imidazolecarboxylate (R07405, EC 5.4.99.18). Catalysed by 5-(carboxyamino)imidazole ribonucleotide mutase: X802_06630.
8. 1-(5-Phospho-D-ribosyl)-5-amino-4-imidazolecarboxylate <=> 1-(5'-Phosphoribosyl)-5-amino-4-(N-succinocarboxamide)-imidazole. ATP + 1-(5-Phospho-D-ribosyl)-5-amino-4-imidazolecarboxylate + L-Aspartate <=> ADP + Orthophosphate + 1-(5'-Phosphoribosyl)-5-amino-4-(N-succinocarboxamide)-imidazole (R04591, EC 6.3.2.6). Catalysed by phosphoribosylaminoimidazole-succinocarboxamide synthase: X802_07075, X802_10040.
9. 1-(5'-Phosphoribosyl)-5-amino-4-(N-succinocarboxamide)-imidazole <=> 1-(5'-Phosphoribosyl)-5-amino-4-imidazolecarboxamide. 1-(5'-Phosphoribosyl)-5-amino-4-(N-succinocarboxamide)-imidazole <=> Fumarate + 1-(5'-Phosphoribosyl)-5-amino-4-imidazolecarboxamide (R04559, EC 4.3.2.2). Catalysed by adenylosuccinate lyase: X802_00580.
10. 1-(5'-Phosphoribosyl)-5-amino-4-imidazolecarboxamide => 1-(5'-Phosphoribosyl)-5-formamido-4-imidazolecarboxamide. Formate + ATP + 1-(5'-Phosphoribosyl)-5-amino-4-imidazolecarboxamide <=> ADP + Orthophosphate + 1-(5'-Phosphoribosyl)-5-formamido-4-imidazolecarboxamide (R06975, EC 6.3.4.23). Catalysed by 5-formaminoimidazole-4-carboxamide-1-(beta)-D-ribofuranosyl 5'-monophosphate synthetase: X802_06580, X802_06610, X802_10035.
11. 1-(5'-Phosphoribosyl)-5-formamido-4-imidazolecarboxamide <=> IMP. IMP + H2O <=> 1-(5'-Phosphoribosyl)-5-formamido-4-imidazolecarboxamide (R01127, EC 3.5.4.10). Catalysed by IMP cyclohydrolase: X802_10030.

[Guanine ribonucleotide biosynthesis, IMP => GDP,GTP (module M00050, partly present)]
1. IMP => Xanthosine 5'-phosphate. IMP + NAD+ + H2O <=> Xanthosine 5'-phosphate + NADH + H+ (R01130, EC 1.1.1.205). Catalysed by IMP dehydrogenase: X802_06570.
2. Xanthosine 5'-phosphate => GMP. ATP + Xanthosine 5'-phosphate + Ammonia <=> AMP + Diphosphate + GMP (R01230, EC 6.3.5.2). Catalysed by GMP synthase (glutamine-hydrolysing): X802_06550, X802_06565. Alternatively: ATP + Xanthosine 5'-phosphate + L-Glutamine + H2O <=> AMP + Diphosphate + GMP + L-Glutamate (R01231, EC 6.3.5.2). Catalysed by GMP synthase (glutamine-hydrolysing): X802_06550, X802_06565.
3. GMP <=> GDP. Reaction R00332. No gene is listed for this step.
4. GDP <=> GTP. ATP + GDP <=> ADP + GTP (R00330, EC 2.7.4.6). Catalysed by nucleoside-diphosphate kinase: X802_02110.

[Deoxyribonucleotide biosynthesis, ADP/GDP/CDP/UDP => dATP/dGTP/dCTP/dUTP (module M00053, partly present)]
1. ADP => dADP. dADP + Thioredoxin disulfide + H2O <=> Thioredoxin + ADP (R02017, EC 1.17.4.1). Catalysed by ribonucleoside-diphosphate reductase alpha chain: X802_06045.
2. dADP <=> dATP. ATP + dADP <=> ADP + dATP (R01137, EC 2.7.4.6). Catalysed by nucleoside-diphosphate kinase: X802_02110.
3. New starting compound: GDP => dGDP. dGDP + Thioredoxin disulfide + H2O <=> GDP + Thioredoxin (R02019, EC 1.17.4.1). Catalysed by ribonucleoside-diphosphate reductase alpha chain: X802_06045.
4. dGDP <=> dGTP. ATP + dGDP <=> ADP + dGTP (R01857, EC 2.7.4.6). Catalysed by nucleoside-diphosphate kinase: X802_02110.
5. New starting compound: CDP => dCDP. dCDP + Thioredoxin disulfide + H2O <=> Thioredoxin + CDP (R02024, EC 1.17.4.1). Catalysed by ribonucleoside-diphosphate reductase alpha chain: X802_06045.
6. dCDP => dCTP. ATP + dCDP <=> ADP + dCTP (R02326, EC 2.7.4.6). Catalysed by nucleoside-diphosphate kinase: X802_02110.
7. New starting compound: UDP => dUDP. dUDP + Thioredoxin disulfide + H2O <=> Thioredoxin + UDP (R02018, EC 1.17.4.1). Catalysed by ribonucleoside-diphosphate reductase alpha chain: X802_06045.
8. dUDP => dUTP. ATP + dUDP <=> ADP + dUTP (R02331, EC 2.7.4.6). Catalysed by nucleoside-diphosphate kinase: X802_02110.

[Further reactions]
  IMP => Inosine. IMP + H2O <=> Inosine + Orthophosphate (R01126, EC 3.1.3.5). Catalysed by 5'/3'-nucleotidase: X802_10680.
  AMP => Adenosine. AMP + H2O <=> Adenosine + Orthophosphate (R00183, EC 3.1.3.5). Catalysed by 5'/3'-nucleotidase: X802_10680.
  GMP => Guanosine. GMP + H2O <=> Guanosine + Orthophosphate (R01227, EC 3.1.3.5). Catalysed by 5'/3'-nucleotidase: X802_10680.
  Guanosine <=> Guanine. Guanosine + Orthophosphate <=> Guanine + alpha-D-Ribose 1-phosphate (R02147, EC 2.4.2.15). Catalysed by guanosine phosphorylase: X802_02715.
  D-Ribose 5-phosphate => 5-Phospho-alpha-D-ribose 1-diphosphate. ATP + D-Ribose 5-phosphate <=> AMP + 5-Phospho-alpha-D-ribose 1-diphosphate (R01049, EC 2.7.6.1). Catalysed by ribose-phosphate pyrophosphokinase: X802_05365.
  dAMP <=> dADP. ATP + dAMP <=> ADP + dADP (R01547, EC 2.7.4.3). Catalysed by adenylate kinase: X802_02495, X802_03015, X802_10410; adenylate kinase: X802_09620.
  dAMP <=> Deoxyadenosine. dAMP + H2O <=> Deoxyadenosine + Orthophosphate (R02088, EC 3.1.3.5). Catalysed by 5'/3'-nucleotidase: X802_10680.
  AMP => Adenine. AMP + Orthophosphate <=> Adenine + D-Ribose 1,5-bisphosphate (R10836, EC 2.4.2.57). Catalysed by AMP phosphorylase: X802_02315.
  Xanthosine 5'-phosphate => Xanthosine. Xanthosine 5'-phosphate + H2O <=> Xanthosine + Orthophosphate (R02719, EC 3.1.3.5). Catalysed by 5'/3'-nucleotidase: X802_10680.
  Carbamoyl phosphate => HCO3- + Ammonia. ATP + Ammonia + HCO3- <=> ADP + Carbamoyl phosphate + H2O (R00150, EC 2.7.2.2). Catalysed by carbamate kinase: X802_04490.
  ADP => P1,P4-Bis(5'-adenosyl)tetraphosphate. ADP + ATP <=> Orthophosphate + P1,P4-Bis(5'-adenosyl)tetraphosphate (R00126, EC 2.7.7.53). Catalysed by ATP adenylyltransferase: X802_03420, X802_07920.
  ATP => ADP. ATP + H2O <=> ADP + Orthophosphate (R00086, EC 3.6.1.15). Catalysed by nucleoside-triphosphatase: X802_00600.
  ATP => 3',5'-Cyclic AMP. ATP <=> 3',5'-Cyclic AMP + Diphosphate (R00089, EC 4.6.1.1). Catalysed by adenylate cyclase, class 2: X802_08320, X802_08810.
  ATP => dATP. ATP + Formate <=> dATP + CO2 + H2O (R11634, EC 1.1.98.6). Catalysed by ribonucleoside-triphosphate reductase (formate): X802_04760.
  dGTP => dGMP. dGTP + H2O <=> dGMP + Diphosphate (R01855, EC 3.6.1.-). Catalysed by XTP/dITP diphosphohydrolase: X802_04790.
  dGMP <=> Deoxyguanosine. dGMP + H2O <=> Deoxyguanosine + Orthophosphate (R01968, EC 3.1.3.5). Catalysed by 5'/3'-nucleotidase: X802_10680.
  N6-Succino-2-amino-2'-deoxyadenylate => dZMP. N6-Succino-2-amino-2'-deoxyadenylate <=> dZMP + Fumarate (R12851, EC 4.3.2.2). Catalysed by adenylosuccinate lyase: X802_00580.
  dZDP => dZTP. dZDP + ATP <=> dZTP + ADP (R12853, EC 2.7.4.6). Catalysed by nucleoside-diphosphate kinase: X802_02110.
  GTP => 3',5'-Cyclic GMP. GTP <=> 3',5'-Cyclic GMP + Diphosphate (R00434, EC 4.6.1.1). Catalysed by adenylate cyclase, class 2: X802_08320, X802_08810.
  GTP => dGTP. GTP + Formate <=> dGTP + CO2 + H2O (R11633, EC 1.1.98.6). Catalysed by ribonucleoside-triphosphate reductase (formate): X802_04760.
  ITP => IDP. ITP + H2O <=> IDP + Orthophosphate (R00719, EC 3.6.1.73). Catalysed by inosine/xanthosine triphosphatase: yjjX (X802_07335).
  IDP <=> ITP. ATP + IDP <=> ADP + ITP (R00722, EC 2.7.4.6). Catalysed by nucleoside-diphosphate kinase: X802_02110.
  ITP => IMP. ITP + H2O <=> IMP + Diphosphate (R00720, EC 3.6.1.66). Catalysed by XTP/dITP diphosphohydrolase: X802_04790.
  alpha-D-Ribose 1-phosphate <=> D-Ribose 5-phosphate (R01057, EC 5.4.2.2, 5.4.2.7). Catalysed by phosphomannomutase / phosphoglucomutase: X802_07900; phosphopentomutase: X802_07190.
  XTP => Xanthosine 5'-phosphate. XTP + H2O <=> Xanthosine 5'-phosphate + Diphosphate (R02720, EC 3.6.1.66). Catalysed by XTP/dITP diphosphohydrolase: X802_04790.
  dIDP <=> dITP. ATP + dIDP <=> ADP + dITP (R03530, EC 2.7.4.6). Catalysed by nucleoside-diphosphate kinase: X802_02110.
  dITP => 2'-Deoxyinosine 5'-phosphate. dITP + H2O <=> 2'-Deoxyinosine 5'-phosphate + Diphosphate (R03531, EC 3.6.1.66). Catalysed by XTP/dITP diphosphohydrolase: X802_04790.
  3'-AMP => Adenosine. 3'-AMP + H2O <=> Adenosine + Orthophosphate (R01562, EC 3.1.3.6). Catalysed by 5'/3'-nucleotidase: X802_10680.
  Guanosine 3'-phosphate => Guanosine. Guanosine 3'-phosphate + H2O <=> Guanosine + Orthophosphate (R02148, EC 3.1.3.6). Catalysed by 5'/3'-nucleotidase: X802_10680.
  Adenylyl sulfate => P1,P4-Bis(5'-adenosyl)tetraphosphate. Adenylyl sulfate + ATP <=> Sulfate + P1,P4-Bis(5'-adenosyl)tetraphosphate (R01618, EC 2.7.7.53). Catalysed by ATP adenylyltransferase: X802_03420, X802_07920.

[Modules complete in this genome]
  Adenine ribonucleotide biosynthesis, IMP => ADP,ATP (M00049)
  PRPP biosynthesis, ribose-5P => PRPP (M00005)
  Pentose bisphosphate pathway (nucleoside degradation), archaea, nucleoside/NMP => 3-PGA/glycerone phosphate (M00968)
